Organism: Beta vulgaris subsp. vulgaris
Source: MapMan bin assignment (MapMan store resource 534)

Genes assigned to this bin (1):
- bv9_203050_uiqh

MapMan bin: Photosynthesis > photophosphorylation > photosystem II > assembly > assembly factor (HCF136)
Identifier: 1.1.1.3.5
Parent bin: Photosynthesis > photophosphorylation > photosystem II > assembly
